# Araha.8490s0007 targets

Organism: Arabidopsis halleri
Source: PlantRegMap
Method: promoter motif matches that lie in conserved elements or pass the FunTFBS conservation filter

Targets with a functional binding site (FunTFBS) (13):
Araha.1138s0014, Araha.35400s0004, Araha.10709s0002, Araha.6790s0009, Araha.11471s0001, Araha.42136s0003, Araha.4249s0009, Araha.42136s0002, Araha.1057s0004, Araha.1071s0002, Araha.6551s0004, Araha.1822s0005, Araha.23533s0001

Targets with a motif in a conserved element (78):
Araha.0374s0003, Araha.0550s0001, Araha.0665s0009, Araha.0838s0004, Araha.0948s0007, Araha.10536s0002, Araha.10571s0003, Araha.11285s0003, Araha.11492s0015, Araha.11532s0001, Araha.11900s0008, Araha.12224s0008, Araha.12798s0015, Araha.12988s0001, Araha.13019s0004, Araha.13526s0006, Araha.15199s0002, Araha.15990s0005, Araha.1635s0009, Araha.16688s0003, Araha.16799s0004, Araha.17797s0004, Araha.1822s0007, Araha.1832s0011, Araha.19188s0003,
Araha.1918s0009, Araha.1918s0010, Araha.19415s0004, Araha.19466s0006, Araha.2056s0003, Araha.2152s0042, Araha.2210s0018, Araha.2310s0010, Araha.23208s0011, Araha.2415s0003, Araha.2415s0004, Araha.24922s0001, Araha.25081s0001, Araha.25099s0006, Araha.2549s0014, Araha.2676s0003, Araha.26867s0002, Araha.2698s0001, Araha.30365s0003, Araha.3390s0004, Araha.34230s0006, Araha.35607s0012, Araha.4066s0004, Araha.4138s0001, Araha.4353s0017,
Araha.43710s0002, Araha.4629s0015, Araha.4647s0004, Araha.4706s0033, Araha.4820s0013, Araha.4820s0025, Araha.52017s0001, Araha.5485s0004, Araha.5506s0009, Araha.5635s0009, Araha.5843s0004, Araha.5904s0007, Araha.6115s0002, Araha.6365s0012, Araha.6366s0009, Araha.6552s0001, Araha.6629s0001, Araha.6729s0001, Araha.6817s0002, Araha.7223s0010, Araha.7299s0006, Araha.8926s0002, Araha.9089s0007, Araha.9216s0001, Araha.9274s0008,
Araha.9375s0002, Araha.9536s0006, Araha.9740s0004
